Pathway: Peptidoglycan biosynthesis - Allostella vacuolata
KEGG pathway svc00550
Organism: Allostella vacuolata (Prokaryotes > Bacteria > Alphaproteobacteria > Allostella)
Derived from the reference map by orthology, which does not show that the pathway is active here.
Class: Metabolism > Glycan biosynthesis and metabolism

Peptidoglycan is a macromolecule made of long aminosugar strands cross-linked by short peptides. It forms the cell wall in bacteria surrounding the cytoplasmic membrane. The glycan strands are typically comprised of repeating N-acetylglucosamine (GlcNAc) and N-acetylmuramic acid (MurNAc) disaccharides. Each MurNAc is linked to a peptide of three to five amino acid residues. Disaccharide subunits are first assembled on the cytoplasmic side of the bacterial membrane on a polyisoprenoid anchor (lipid I and II). Polymerization of disaccharide subunits by transglycosylases and cross-linking of glycan strands by transpeptidases occur on the other side of the membrane. Bacterial cell wall biosynthesis inhibitors form a major class of antibiotics.

Reactions:
* UDP-N-acetyl-alpha-D-glucosamine => UDP-N-acetyl-3-(1-carboxyvinyl)-D-glucosamine. Phosphoenolpyruvate + UDP-N-acetyl-alpha-D-glucosamine <=> UDP-N-acetyl-3-(1-carboxyvinyl)-D-glucosamine + Orthophosphate (R00660, EC 2.5.1.7). Catalysed by UDP-N-acetylglucosamine 1-carboxyvinyltransferase: murA_1 (STVA_21730), murA_2 (STVA_24280).
* UDP-N-acetyl-3-(1-carboxyvinyl)-D-glucosamine => UDP-N-acetylmuramate. UDP-N-acetylmuramate + NAD+ <=> UDP-N-acetyl-3-(1-carboxyvinyl)-D-glucosamine + NADH + H+ (R03191, EC 1.3.1.98). Catalysed by UDP-N-acetylmuramate dehydrogenase: murB (STVA_42510).
* UDP-N-acetylmuramate => UDP-N-acetylmuramoyl-L-alanine. ATP + UDP-N-acetylmuramate + L-Alanine <=> ADP + Orthophosphate + UDP-N-acetylmuramoyl-L-alanine (R03193, EC 6.3.2.8). Catalysed by UDP-N-acetylmuramate--alanine ligase: murC (STVA_42500).
* UDP-N-acetylmuramoyl-L-alanine => UDP-N-acetylmuramoyl-L-alanyl-D-glutamate. ATP + UDP-N-acetylmuramoyl-L-alanine + D-Glutamate <=> ADP + Orthophosphate + UDP-N-acetylmuramoyl-L-alanyl-D-glutamate (R02783, EC 6.3.2.9). Catalysed by UDP-N-acetylmuramoylalanine--D-glutamate ligase: murD (STVA_42470).
* UDP-N-acetylmuramoyl-L-alanyl-gamma-D-glutamyl-L-lysine + D-Alanyl-D-alanine => UDPMurNAc(oyl-L-Ala-D-gamma-Glu-L-Lys-D-Ala-D-Ala). ATP + UDP-N-acetylmuramoyl-L-alanyl-gamma-D-glutamyl-L-lysine + D-Alanyl-D-alanine <=> ADP + Orthophosphate + UDPMurNAc(oyl-L-Ala-D-gamma-Glu-L-Lys-D-Ala-D-Ala) (R04573, EC 6.3.2.10). Catalysed by UDP-N-acetylmuramoyl-tripeptide--D-alanyl-D-alanine ligase: murF (STVA_42450).
* UDPMurNAc(oyl-L-Ala-D-gamma-Glu-L-Lys-D-Ala-D-Ala) + di-trans,poly-cis-Undecaprenyl phosphate => MurAc(oyl-L-Ala-D-gamma-Glu-L-Lys-D-Ala-D-Ala)-diphospho-undecaprenol. UDPMurNAc(oyl-L-Ala-D-gamma-Glu-L-Lys-D-Ala-D-Ala) + di-trans,poly-cis-Undecaprenyl phosphate <=> UMP + MurAc(oyl-L-Ala-D-gamma-Glu-L-Lys-D-Ala-D-Ala)-diphospho-undecaprenol (R05629, EC 2.7.8.13). Catalysed by phospho-N-acetylmuramoyl-pentapeptide-transferase: mraY (STVA_42460).
* MurAc(oyl-L-Ala-D-gamma-Glu-L-Lys-D-Ala-D-Ala)-diphospho-undecaprenol => Undecaprenyl-diphospho-N-acetylmuramoyl-(N-acetylglucosamine)-L-alanyl-gamma-D-glutamyl-L-lysyl-D-alanyl-D-alanine. MurAc(oyl-L-Ala-D-gamma-Glu-L-Lys-D-Ala-D-Ala)-diphospho-undecaprenol + UDP-N-acetyl-alpha-D-glucosamine <=> Undecaprenyl-diphospho-N-acetylmuramoyl-(N-acetylglucosamine)-L-alanyl-gamma-D-glutamyl-L-lysyl-D-alanyl-D-alanine + UDP (R05662, EC 2.4.1.227). Catalysed by UDP-N-acetylglucosamine--N-acetylmuramyl-(pentapeptide) pyrophosphoryl-undecaprenol N-acetylglucosamine transferase: murG (STVA_42490), STVA_07750.
* UDP-N-acetylmuramoyl-L-alanyl-D-glutamate => UDP-N-acetylmuramoyl-L-alanyl-gamma-D-glutamyl-meso-2,6-diaminopimelate. ATP + UDP-N-acetylmuramoyl-L-alanyl-D-glutamate + meso-2,6-Diaminoheptanedioate <=> ADP + Orthophosphate + UDP-N-acetylmuramoyl-L-alanyl-gamma-D-glutamyl-meso-2,6-diaminopimelate (R02788, EC 6.3.2.13). Catalysed by UDP-N-acetylmuramoyl-L-alanyl-D-glutamate--2,6-diaminopimelate ligase: murE (STVA_42440).
* UDP-N-acetylmuramoyl-L-alanyl-gamma-D-glutamyl-meso-2,6-diaminopimelate + D-Alanyl-D-alanine => UDP-N-acetylmuramoyl-L-alanyl-D-glutamyl-6-carboxy-L-lysyl-D-alanyl-D-alanine. ATP + UDP-N-acetylmuramoyl-L-alanyl-gamma-D-glutamyl-meso-2,6-diaminopimelate + D-Alanyl-D-alanine <=> ADP + Orthophosphate + UDP-N-acetylmuramoyl-L-alanyl-D-glutamyl-6-carboxy-L-lysyl-D-alanyl-D-alanine (R04617, EC 6.3.2.10). Catalysed by UDP-N-acetylmuramoyl-tripeptide--D-alanyl-D-alanine ligase: murF.
* UDP-N-acetylmuramoyl-L-alanyl-D-glutamyl-6-carboxy-L-lysyl-D-alanyl-D-alanine + di-trans,poly-cis-Undecaprenyl phosphate => Undecaprenyl-diphospho-N-acetylmuramoyl-L-alanyl-D-glutamyl-meso-2,6-diaminopimeloyl-D-alanyl-D-alanine. UDP-N-acetylmuramoyl-L-alanyl-D-glutamyl-6-carboxy-L-lysyl-D-alanyl-D-alanine + di-trans,poly-cis-Undecaprenyl phosphate <=> UMP + Undecaprenyl-diphospho-N-acetylmuramoyl-L-alanyl-D-glutamyl-meso-2,6-diaminopimeloyl-D-alanyl-D-alanine (R05630, EC 2.7.8.13). Catalysed by phospho-N-acetylmuramoyl-pentapeptide-transferase: mraY.
* Undecaprenyl-diphospho-N-acetylmuramoyl-L-alanyl-D-glutamyl-meso-2,6-diaminopimeloyl-D-alanyl-D-alanine => Undecaprenyl-diphospho-N-acetylmuramoyl-(N-acetylglucosamine)-L-alanyl-D-glutamyl-meso-2,6-diaminopimeloyl-D-alanyl-D-alanine. Undecaprenyl-diphospho-N-acetylmuramoyl-L-alanyl-D-glutamyl-meso-2,6-diaminopimeloyl-D-alanyl-D-alanine + UDP-N-acetyl-alpha-D-glucosamine <=> Undecaprenyl-diphospho-N-acetylmuramoyl-(N-acetylglucosamine)-L-alanyl-D-glutamyl-meso-2,6-diaminopimeloyl-D-alanyl-D-alanine + UDP (R05032, EC 2.4.1.227). Catalysed by UDP-N-acetylglucosamine--N-acetylmuramyl-(pentapeptide) pyrophosphoryl-undecaprenol N-acetylglucosamine transferase: murG, STVA_07750.
* UDP-N-acetyl-3-(1-carboxyvinyl)-D-glucosamine => UDP-N-acetylmuramate. UDP-N-acetylmuramate + NADP+ <=> UDP-N-acetyl-3-(1-carboxyvinyl)-D-glucosamine + NADPH + H+ (R03192, EC 1.3.1.98). Catalysed by UDP-N-acetylmuramate dehydrogenase: murB.
* D-Alanine <=> D-Alanyl-D-alanine. ATP + 2 D-Alanine <=> ADP + Orthophosphate + D-Alanyl-D-alanine (R01150, EC 6.3.2.4). Catalysed by D-alanine-D-alanine ligase: ddl (STVA_42520).
* trans,trans-Farnesyl diphosphate => di-trans,poly-cis-Undecaprenyl diphosphate. trans,trans-Farnesyl diphosphate + 8 Isopentenyl diphosphate <=> di-trans,poly-cis-Undecaprenyl diphosphate + 8 Diphosphate (R06447, EC 2.5.1.31). Catalysed by undecaprenyl diphosphate synthase: STVA_28840.
* di-trans,poly-cis-Undecaprenyl diphosphate => di-trans,poly-cis-Undecaprenyl phosphate. di-trans,poly-cis-Undecaprenyl diphosphate + H2O <=> di-trans,poly-cis-Undecaprenyl phosphate + Orthophosphate (R05627, EC 3.6.1.27). Catalysed by undecaprenyl-diphosphatase: uppP (STVA_14480).

Other genes on the map:
* mtgA (STVA_35370): monofunctional biosynthetic peptidoglycan transglycosylase [K03814; EC 2.4.99.28]
* STVA_13810: penicillin-binding protein 1A [K05366; EC 2.4.99.28, 3.4.16.4]
* STVA_43800: penicillin-binding protein 1A [K05366; EC 2.4.99.28, 3.4.16.4]
* STVA_43230: penicillin-binding protein 1C [K05367; EC 2.4.99.28]
* STVA_00130: peptidoglycan glycosyltransferase [K05515; EC 3.4.16.4]
* STVA_42430: peptidoglycan glycosyltransferase [K03587; EC 3.4.16.4]
* STVA_29530: D-alanyl-D-alanine carboxypeptidase [K07258; EC 3.4.16.4]
